A KEGG organism pathway
Organism: Candidatus Nitrospira neomarina (Prokaryotes > Bacteria > Nitrospirota > Nitrospira)
Derived from the reference map by orthology, which does not show that the pathway is active here.
Only part of this genome's gene assignments is listed here.

Reactions:
- L-Tyrosine <=> 3-(4-Hydroxyphenyl)pyruvate. L-Tyrosine + 2-Oxoglutarate <=> 3-(4-Hydroxyphenyl)pyruvate + L-Glutamate (R00734, EC 2.6.1.1, 2.6.1.9). Catalysed by aspartate aminotransferase: PQG83_06020; histidinol-phosphate aminotransferase: hisC (PQG83_17985).
- Prephenate => 3-(4-Hydroxyphenyl)pyruvate. Prephenate + NAD+ <=> 3-(4-Hydroxyphenyl)pyruvate + CO2 + NADH + H+ (R01728, EC 1.3.1.12). Catalysed by prephenate dehydrogenase: PQG83_17995.

This pathway is Novobiocin biosynthesis - Candidatus Nitrospira neomarina.
KEGG pathway nneo00401
Class: Metabolism > Biosynthesis of other secondary metabolites
